Pyrimidine metabolism in Streptococcus oriscaviae
Subsystem of 2781599.3 (emmamglass/ProbioticsAndWomensHealth), a genome-scale metabolic model of Streptococcus oriscaviae. It holds 64 reactions and 53 genes.
The model file names no subsystems; reactions are grouped by the subsystem or pathway that their identifiers have in BiGG, VMH, KEGG or MetaCyc, so a group may be only a fragment of its pathway.
Gene identifiers with a prefix, such as sequ:Q426_05275, appear to be sequence matches in KEGG and can belong to other species.

1. 5'-Nucleotidase (Dcmp), EC 3.1.3.-, 3.1.3.5
   dCMP + H2O => Deoxycytidine + Phosphate  (cytosol)
   Genes: sequ:Q426_05275 or bih:BIP78_1623 or ssus:NJAUSS_0941 or tco:Theco_1499 or fpla:A4U99_16375 or sst:SSUST3_1947

2. Deoxycytidine aminohydrolase, EC 3.5.4.14, 3.5.4.5
   H2O + H+ + Deoxycytidine <=> NH3 + Deoxyuridine  (cytosol)
   Genes: fpr:FP2_09840 or sans:DK43_05200 or sagp:V193_04415 or dau:Daud_2046

3. deoxyuridine:orthophosphate 2-deoxy-D-ribosyltransferase, EC 2.4.2.1, 2.4.2.23, 2.4.2.3
   Phosphate + Deoxyuridine <=> Uracil + deoxyribose-1-phosphate  (cytosol)
   Genes: srq:SR187_3690 or apv:Apar_0977 or ssk:SSUD12_1423 or ssa:SSA_2046 or ssk:SSUD12_0828

4. UMP diphosphorylase, EC 2.4.2.9
   Uracil + PRPP => PPi + H+ + UMP  (cytosol)
   Genes: ssb:SSUBM407_1098 or sst:SSUST3_1394

5. Rxnqt-4150, EC 3.1.3.5
   UMP + H2O => Uridine + Phosphate  (cytosol)
   Genes: sequ:Q426_05275 or bih:BIP78_1623 or ssus:NJAUSS_0941 or tco:Theco_1499 or fpla:A4U99_16375 or sst:SSUST3_1947

6. Cytidine Deaminase, EC 3.5.4.5
   H2O + H+ + Cytidine <=> NH3 + Uridine  (cytosol)
   Genes: fpr:FP2_09840 or sans:DK43_05200 or sagp:V193_04415 or dau:Daud_2046

7. ITP:uridine 5'-phosphotransferase, EC 2.7.1.48
   ITP + Uridine <=> H+ + IDP + UMP  (cytosol)
   Genes: ssb:SSUBM407_1521

8. ITP:cytidine 5'-phosphotransferase, EC 2.7.1.48
   ITP + Cytidine <=> CMP + H+ + IDP  (cytosol)
   Genes: ssb:SSUBM407_1521

9. Ump Kinase, EC 2.7.4.14, 2.7.4.22, 2.7.4.4
   ATP + H+ + UMP <=> UDP + ADP  (cytosol)
   Genes: ssk:SSUD12_0681 or srq:SR187_7090

10. dUTP:uridine 5'-phosphotransferase, EC 2.7.1.48
   Uridine + dUTP <=> H+ + UMP + dUDP  (cytosol)
   Genes: ssb:SSUBM407_1521

11. dGTP:uridine 5'-phosphotransferase, EC 2.7.1.48
   dGTP + Uridine <=> H+ + UMP + dGDP  (cytosol)
   Genes: ssb:SSUBM407_1521

12. GTP:uridine 5'-phosphotransferase, EC 2.7.1.48
   GTP + Uridine <=> GDP + H+ + UMP  (cytosol)
   Genes: ssb:SSUBM407_1521

13. UTP:uridine 5'-phosphotransferase, EC 2.7.1.48
   UTP + Uridine <=> UDP + H+ + UMP  (cytosol)
   Genes: ssb:SSUBM407_1521

14. dCTP:uridine 5'-phosphotransferase, EC 2.7.1.48
   Uridine + dCTP <=> H+ + UMP + dCDP  (cytosol)
   Genes: ssb:SSUBM407_1521

15. dTTP:uridine 5'-phosphotransferase, EC 2.7.1.48
   Uridine + TTP <=> H+ + UMP + dTDP  (cytosol)
   Genes: ssb:SSUBM407_1521

16. ATP:uridine 5'-phosphotransferase, EC 2.7.1.48
   ATP + Uridine <=> ADP + H+ + UMP  (cytosol)
   Genes: ssb:SSUBM407_1521

17. dATP:uridine 5'-phosphotransferase, EC 2.7.1.48
   dATP + Uridine <=> H+ + UMP + dADP  (cytosol)
   Genes: ssb:SSUBM407_1521

18. dATP:cytidine 5'-phosphotransferase, EC 2.7.1.48
   dATP + Cytidine <=> CMP + H+ + dADP  (cytosol)
   Genes: ssb:SSUBM407_1521

19. Dtdp Phosphotransferase, EC 2.7.4.6
   dTDP + ATP <=> ADP + TTP  (cytosol)
   Genes: ssk:SSUD12_0949

20. dTTP:cytidine 5'-phosphotransferase, EC 2.7.1.48
   TTP + Cytidine <=> CMP + H+ + dTDP  (cytosol)
   Genes: ssb:SSUBM407_1521

21. Thymidylate Kinase, EC 2.7.4.12, 2.7.4.13, 2.7.4.9
   ATP + H+ + dTMP <=> ADP + dTDP  (cytosol)
   Genes: srp:SSUST1_1149

22. Cytidylate Kinase, EC 2.7.4.14, 2.7.4.25
   ATP + H+ + dCMP <=> dCDP + ADP  (cytosol)
   Genes: ssk:SSUD12_0681

23. 2'-Deoxycytidine diphosphate:oxidized-thioredoxin 2'-oxidoreductase, EC 1.17.4.1
   CDP + trdrd <=> H2O + dCDP + trdox  (cytosol)
   Genes: ssk:SSUD12_0727 or sst:SSUST3_1221 or jpo:G7058_09485 or rmr:Rmar_0431 or abi:Aboo_1160

24. Dcdp Phosphotransferase, EC 2.7.4.6
   ATP + dCDP <=> dCTP + ADP  (cytosol)
   Genes: ssk:SSUD12_0949

25. dCTP:cytidine 5'-phosphotransferase, EC 2.7.1.48
   dCTP + Cytidine <=> CMP + H+ + dCDP  (cytosol)
   Genes: ssb:SSUBM407_1521

26. Thioredoxin Reductase (Nadph), EC 1.6.4.5, 1.8.1.9
   trdox + NADPH + H+ <=> trdrd + NADP  (cytosol)
   Genes: ssu:SSU05_1737 or dmt:DESME_05520 or mhad:B586_16720 or txi:TH3_19025

27. 2'-Deoxyuridine 5'-diphosphate:oxidized-thioredoxin, EC 1.17.4.1
   UDP + trdrd <=> dUDP + H2O + trdox  (cytosol)
   Genes: ssk:SSUD12_0727 or sst:SSUST3_1221 or jpo:G7058_09485 or rmr:Rmar_0431 or abi:Aboo_1160

28. Dudp Phosphotransferase, EC 2.7.4.6
   ATP + dUDP <=> ADP + dUTP  (cytosol)
   Genes: ssk:SSUD12_0949

29. Dutp Pyrophosphatase, EC 3.6.1.19, 3.6.1.23
   dUTP + H2O => PPi + 2 H+ + dUMP  (cytosol)
   Genes: sif:Sinf_1832 or htq:FRZ44_51300 or ssui:T15_1772 or ntr:B0W44_04475

30. 5'-Nucleotidase (Dump), EC 3.1.3.5
   dUMP + H2O => Deoxyuridine + Phosphate  (cytosol)
   Genes: sequ:Q426_05275 or bih:BIP78_1623 or ssus:NJAUSS_0941 or tco:Theco_1499 or fpla:A4U99_16375 or sst:SSUST3_1947

31. ATP:deoxyuridine 5'-phosphotransferase, EC 2.7.1.21
   ATP + Deoxyuridine <=> ADP + H+ + dUMP  (cytosol)
   Genes: sga:GALLO_1034

32. 5,10-Methylenetetrahydrofolate:dUMP C-methyltransferase, EC 2.1.1.45
   5-10-Methylenetetrahydrofolate + dUMP => dTMP + Dihydrofolate  (cytosol)
   Genes: ssf:SSUA7_0774

33. 5'-nucleotidase (dTMP), EC 3.1.3.35, 3.1.3.5
   dTMP + H2O => Thymidine + Phosphate  (cytosol)
   Genes: sequ:Q426_05275 or bih:BIP78_1623 or ssus:NJAUSS_0941 or tco:Theco_1499 or fpla:A4U99_16375 or sst:SSUST3_1947

34. ATP:thymidine 5'-phosphotransferase, EC 2.7.1.21
   Thymidine + ATP <=> dTMP + ADP + H+  (cytosol)
   Genes: sga:GALLO_1034

35. Thymidine:Phosphate Deoxy-Alpha-D-Ribosyltransferase, EC 2.4.2.2, 2.4.2.4
   Phosphate + Thymidine <=> Thymine + deoxyribose-1-phosphate  (cytosol)
   Genes: ssk:SSUD12_0828

36. ATP:dUMP phosphotransferase, EC 2.7.4.4, 2.7.4.9
   ATP + H+ + dUMP <=> ADP + dUDP  (cytosol)
   Genes: srp:SSUST1_1149

37. dUTP:cytidine 5'-phosphotransferase, EC 2.7.1.48
   dUTP + Cytidine <=> CMP + H+ + dUDP  (cytosol)
   Genes: ssb:SSUBM407_1521

38. Dcmp Aminohydrolase, EC 3.5.4.12
   H2O + H+ + dCMP <=> NH3 + dUMP  (cytosol)
   Genes: ssk:SSUD12_1580

39. dGTP:cytidine 5'-phosphotransferase, EC 2.7.1.48
   dGTP + Cytidine <=> CMP + H+ + dGDP  (cytosol)
   Genes: ssb:SSUBM407_1521

40. Uridine:Phosphate Alpha-D-Ribosyltransferase, EC 2.4.2.2, 2.4.2.3
   Phosphate + Uridine <=> Uracil + Ribose 1-phosphate  (cytosol)
   Genes: ssk:SSUD12_0828

41. Cytidine:orthophosphate alpha-D-ribosyltransferase, EC 2.4.2.2
   Cytosine + Ribose 1-phosphate => Phosphate + Cytidine  (cytosol)
   Genes: ssk:SSUD12_0828

42. UTP:cytidine 5'-phosphotransferase, EC 2.7.1.48
   UTP + Cytidine <=> UDP + CMP + H+  (cytosol)
   Genes: ssb:SSUBM407_1521

43. ATP:cytidine 5'-phosphotransferase, EC 2.7.1.-, 2.7.1.213, 2.7.1.48
   ATP + Cytidine <=> ADP + CMP + H+  (cytosol)
   Genes: ssb:SSUBM407_1521

44. GTP:cytidine 5'-phosphotransferase, EC 2.7.1.-, 2.7.1.48
   GTP + Cytidine <=> GDP + CMP + H+  (cytosol)
   Genes: ssb:SSUBM407_1521

45. Cytidine-5'-Monophosphate Phosphohydrolase, EC 3.1.3.5, 3.1.3.91
   CMP + H2O => Cytidine + Phosphate  (cytosol)
   Genes: sequ:Q426_05275 or bih:BIP78_1623 or ssus:NJAUSS_0941 or tco:Theco_1499 or fpla:A4U99_16375 or sst:SSUST3_1947

46. 2',3'-Cyclic UMP 3'-nucleotidohydrolase, EC 3.1.4.16
   2',3'-Cyclic UMP + H2O <=> 3'-UMP + H+  (cytosol)
   Genes: ssus:NJAUSS_0941 or sst:SSUST3_1934

47. 3'-nucleotidase (3'-UMP), EC 3.1.3.6
   H2O + 3'-UMP => Phosphate + Uridine  (cytosol)
   Genes: ssus:NJAUSS_0941 or sst:SSUST3_1934

48. 2',3'-Cyclic CMP 3'-nucleotidohydrolase, EC 3.1.4.16
   2',3'-Cyclic CMP + H2O <=> 3'-CMP + H+  (cytosol)
   Genes: ssus:NJAUSS_0941 or sst:SSUST3_1934

49. 3'-nucleotidase (3'-cMP), EC 3.1.3.6
   H2O + 3'-CMP => Phosphate + Cytidine  (cytosol)
   Genes: ssus:NJAUSS_0941 or sst:SSUST3_1934

50. Cytidylate Kinase, EC 2.7.4.14, 2.7.4.25
   ATP + CMP + H+ <=> CDP + ADP  (cytosol)
   Genes: ssk:SSUD12_0681

51. ATP:CDP phosphotransferase, EC 2.7.4.6
   ATP + CDP <=> ADP + CTP  (cytosol)
   Genes: ssk:SSUD12_0949

52. ODCase, EC 4.1.1.23
   Orotidylic acid + H+ => CO2 + UMP  (cytosol)
   Genes: stv:V470_06865

53. CARBPSYN-RXN, EC 6.3.5.5
   H2O + 2 ATP + L-Glutamine + H2CO3 => 2 ADP + Phosphate + L-Glutamate + 2 H+ + Carbamoylphosphate  (cytosol)
   Genes: ssb:SSUBM407_1095 or sst:SSUST3_0928 or haxi:HAALTHF_04080n or srq:SR187_5395

54. ASPCARBTRANS-RXN, EC 2.1.3.2
   Carbamoylphosphate + L-Aspartate => N-Carbamoyl-L-aspartate + Phosphate + H+  (cytosol)
   Genes: sst:SSUST3_0926

55. Dihydroorotase, EC 3.5.2.3
   H+ + N-Carbamoyl-L-aspartate <=> H2O + S-Dihydroorotate  (cytosol)
   Genes: ssut:TL13_0920

56. Dihydroorotate Dehydrogenase (Ambiguous), EC 1.3.3.1, 1.3.98.1
   O2 + S-Dihydroorotate => H2O2 + Orotate  (cytosol)
   Genes: ssq:SSUD9_0275

57. OPRT, EC 2.4.2.10
   PPi + H+ + Orotidylic acid <=> PRPP + Orotate  (cytosol)
   Genes: ssr:SALIVB_1012

58. (S)-Dihydroorotate:Nad+ Oxidoreductase, EC 1.3.1.14, 1.3.3.2
   NAD + S-Dihydroorotate <=> NADH + H+ + Orotate  (cytosol)
   Genes: soi:I872_02600 or cob:COB47_1173

59. 3-Hydroxypropionate:Nadp+ Oxidoreductase, EC 1.1.1.-, 1.1.1.298
   Hydracrylic acid + NADP <=> 3-Oxopropanoate + NADPH + H+  (cytosol)
   Genes: stj:SALIVA_0753

60. (Z)-3-ureidoacrylate-peracid amidohydrolase, EC 3.5.1.-, 3.5.1.110
   (2Z)-3-(carbamoylamino)prop-2-eneperoxoic acid + H2O <=> (2Z)-3-aminoprop-2-eneperoxoic acid + H+ + Carbamate  (cytosol)
   Genes: pig:EGT29_02725

61. Ureidoacrylate Amidohydrolase, EC 3.5.1.110
   (2Z)-3-(carbamoylamino)prop-2-enoate + H2O => (2Z)-3-aminoprop-2-enoate + H+ + Carbamate  (cytosol)
   Genes: pig:EGT29_02725

62. ATP:UDP phosphotransferase, EC 2.7.4.6
   ATP + UDP <=> ADP + UTP  (cytosol)
   Genes: ssk:SSUD12_0949

63. Atp:2'-Deoxy-5-Hydroxymethylcytidine-5'-Diphosphate Phosphotransferase, EC 2.7.4.6
   2'-Deoxy-5-hydroxymethylcytidine-5'-diphosphate + ATP <=> 2'-Deoxy-5-hydroxymethylcytidine-5'-triphosphate + ADP  (cytosol)
   Genes: ssk:SSUD12_0949

64. P1,P4-Bis(5'-Uridyl)-Tetraphosphate Uridylohydrolase, EC 3.6.1.17
   UppppU + H2O => UTP + H+ + UMP  (cytosol)
   Genes: nbv:T478_0358

Genes: sequ:Q426_05275, bih:BIP78_1623, ssus:NJAUSS_0941, tco:Theco_1499, fpla:A4U99_16375, sst:SSUST3_1947, fpr:FP2_09840, sans:DK43_05200, sagp:V193_04415, dau:Daud_2046, sst:SSUST3_1934, ssk:SSUD12_0681, srq:SR187_7090, ssu:SSU05_1737, dmt:DESME_05520, mhad:B586_16720, txi:TH3_19025, srq:SR187_3690, apv:Apar_0977, ssk:SSUD12_1423, ssa:SSA_2046, ssk:SSUD12_0828, ssk:SSUD12_0727, sst:SSUST3_1221, jpo:G7058_09485, rmr:Rmar_0431, abi:Aboo_1160, sif:Sinf_1832, htq:FRZ44_51300, ssui:T15_1772, ntr:B0W44_04475, ssq:SSUD9_0275, stv:V470_06865, sst:SSUST3_0926, ssb:SSUBM407_1095, sst:SSUST3_0928, haxi:HAALTHF_04080n, srq:SR187_5395, ssf:SSUA7_0774, ssr:SALIVB_1012, ssb:SSUBM407_1098, sst:SSUST3_1394, stj:SALIVA_0753, pig:EGT29_02725, ssk:SSUD12_0949, ssut:TL13_0920, ssb:SSUBM407_1521, sga:GALLO_1034, srp:SSUST1_1149, nbv:T478_0358, soi:I872_02600, cob:COB47_1173, ssk:SSUD12_1580